Lipoprotein biosynthesis (N-acyl transfer) in Mesorhizobium tamadayense

Class: Protein modification. Proteins placed by automatic annotation (unreviewed entries).

Member: apolipoprotein N-acyltransferase (EC 2.3.1.269). Genes: lnt (EH240_03380, A0A3P3G672)
  N-terminal S-1,2-diacyl-sn-glyceryl-L-cysteinyl-[lipoprotein] + a glycerophospholipid = N-acyl-S-1,2-diacyl-sn-glyceryl-L-cysteinyl-[lipoprotein] + a 2-acyl-sn-glycero-3-phospholipid + H(+) [RHEA:48228]
